# Nonribosomal peptide structures - Desulfolutivibrio sulfodismutans
KEGG pathway dsd01054
Organism: Desulfolutivibrio sulfodismutans (Prokaryotes > Bacteria > Thermodesulfobacteriota > Desulfolutivibrio)
Projected from a reference pathway through KEGG orthologs, so not all of it need apply to this organism.
Class: Metabolism > Metabolism of terpenoids and polyketides

Genes:
* GD606_10215: amino acid racemase [K01779; EC 5.1.1.13]
